# Amino sugar and nucleotide sugar metabolism - Littorina saxatilis
KEGG pathway lsax00520
Organism: Littorina saxatilis (Eukaryotes > Animals > other Protostomes > Mollusks)
Genes are placed on KEGG's reference pathway by orthology. The organism may not use every step.
Only part of this genome's gene assignments is listed here.
Class: Metabolism > Glycan biosynthesis and metabolism

UDP-Glc biosynthesis, Glc => UDP-Glc (module M00549, complete in this genome)
(1) alpha-D-Glucose => alpha-D-Glucose 6-phosphate. ATP + alpha-D-Glucose <=> ADP + alpha-D-Glucose 6-phosphate (R01786, EC 2.7.1.1). Catalysed by hexokinase: 138956081, 138956583, 138956804, 138957157, 138972481, 138972483, 138972647, 138972649, 138972753, 138973581, 138974304, 138974434, 138974467, 138974742, 138981943.
(2) alpha-D-Glucose 6-phosphate <=> D-Glucose 1-phosphate. D-Glucose 1-phosphate <=> alpha-D-Glucose 6-phosphate (R00959, EC 5.4.2.2). Catalysed by phosphoglucomutase: 138967032; phosphoglucomutase / phosphopentomutase: 138968847.
(3) D-Glucose 1-phosphate <=> UDP-glucose. UTP + D-Glucose 1-phosphate <=> Diphosphate + UDP-glucose (R00289, EC 2.7.7.9). Catalysed by UTP--glucose-1-phosphate uridylyltransferase: 138953934.

UDP-GlcNAc biosynthesis, eukaryotes, Fru-6P => UDP-GlcNAc (module M00892, complete in this genome)
(1) D-Fructose 6-phosphate => D-Glucosamine 6-phosphate. L-Glutamine + D-Fructose 6-phosphate <=> L-Glutamate + D-Glucosamine 6-phosphate (R00768, EC 2.6.1.16). Catalysed by glutamine---fructose-6-phosphate transaminase (isomerizing): 138958170.
(2) D-Glucosamine 6-phosphate => N-Acetyl-D-glucosamine 6-phosphate. Acetyl-CoA + D-Glucosamine 6-phosphate <=> CoA + N-Acetyl-D-glucosamine 6-phosphate (R02058, EC 2.3.1.4). Catalysed by glucosamine-phosphate N-acetyltransferase: 138952132.
(3) N-Acetyl-D-glucosamine 6-phosphate <=> N-Acetyl-alpha-D-glucosamine 1-phosphate (R08193, EC 5.4.2.3). Catalysed by phosphoacetylglucosamine mutase: 138981042.
(4) N-Acetyl-alpha-D-glucosamine 1-phosphate => UDP-N-acetyl-alpha-D-glucosamine. Reaction R00416.

GDP-Man biosynthesis, Man => GDP-Man (module M01015, complete in this genome)
(1) D-Mannose => D-Mannose 6-phosphate. ATP + D-Mannose <=> ADP + D-Mannose 6-phosphate (R01326, EC 2.7.1.1). Catalysed by hexokinase: 138956081, 138956583, 138956804, 138957157, 138972481, 138972483, 138972647, 138972649, 138972753, 138973581, 138974304, 138974434, 138974467, 138974742, 138981943.
(2) D-Mannose 6-phosphate <=> D-Mannose 1-phosphate (R01818, EC 5.4.2.8). Catalysed by phosphomannomutase: 138958801.
(3) D-Mannose 1-phosphate <=> GDP-mannose. GTP + D-Mannose 1-phosphate <=> Diphosphate + GDP-mannose (R00885, EC 2.7.7.13). Catalysed by mannose-1-phosphate guanylyltransferase: 138965488.

UDP-Gal biosynthesis, Gal => UDP-Gal (module M00554, complete in this genome)
(1) alpha-D-Galactose => alpha-D-Galactose 1-phosphate. ATP + alpha-D-Galactose <=> ADP + alpha-D-Galactose 1-phosphate (R01092, EC 2.7.1.6). Catalysed by galactokinase: 138978608.
(2) alpha-D-Galactose 1-phosphate <=> UDP-alpha-D-galactose. UDP-glucose + alpha-D-Galactose 1-phosphate <=> D-Glucose 1-phosphate + UDP-alpha-D-galactose (R00955, EC 2.7.7.12). Catalysed by UDPglucose--hexose-1-phosphate uridylyltransferase: 138977590.

UDP-Xyl/L-Ara biosynthesis, UDP-Glc => UDP-Xyl => UDP-L-Ala (module M00997, partly present)
(1) UDP-glucose => UDP-glucuronate. UDP-glucose + H2O + 2 NAD+ <=> UDP-glucuronate + 2 NADH + 2 H+ (R00286, EC 1.1.1.22). Catalysed by UDPglucose 6-dehydrogenase: 138968293.
(2) UDP-glucuronate => UDP-D-xylose. UDP-glucuronate <=> UDP-D-xylose + CO2 (R01384, EC 4.1.1.35). Catalysed by UDP-glucuronate decarboxylase: 138983776.
(3) UDP-D-xylose <=> UDP-L-arabinose. Reaction R01473.

Further reactions
  N-Acetyl-D-glucosamine => N-Acetyl-D-glucosamine 6-phosphate. ATP + N-Acetyl-D-glucosamine <=> ADP + N-Acetyl-D-glucosamine 6-phosphate (R01201, EC 2.7.1.59). Catalysed by N-acetylglucosamine kinase: 138981378.
  D-Fructose 6-phosphate <=> D-Mannose 6-phosphate. D-Mannose 6-phosphate <=> D-Fructose 6-phosphate (R00772, EC 5.3.1.8). Catalysed by mannose-6-phosphate isomerase: 138946279.
  L-Fucose 1-phosphate <=> GDP-L-fucose. GTP + L-Fucose 1-phosphate <=> Diphosphate + GDP-L-fucose (R01951, EC 2.7.7.30). Catalysed by fucose-1-phosphate guanylyltransferase: 138969048.
  UDP-N-acetyl-alpha-D-glucosamine => Chitin. UDP-N-acetyl-alpha-D-glucosamine + Chitin <=> UDP + Chitin (R02335, EC 2.4.1.16). Catalysed by chitin synthase: 138949337.
  Chitin => N-Acetyl-D-glucosamine. Chitin + H2O <=> N-Acetyl-D-glucosamine + Chitin (R01206, EC 3.2.1.14). Catalysed by chitinase: 138958062, 138958820, 138960232, 138979362, 138983214.
  N-Acetyl-D-glucosamine 6-phosphate => D-Glucosamine 6-phosphate. N-Acetyl-D-glucosamine 6-phosphate + H2O <=> D-Glucosamine 6-phosphate + Acetate (R02059, EC 3.5.1.25). Catalysed by N-acetylglucosamine-6-phosphate deacetylase: 138969500.
  D-Glucosamine => D-Glucosamine 6-phosphate. ATP + D-Glucosamine <=> ADP + D-Glucosamine 6-phosphate (R01961, EC 2.7.1.1). Catalysed by hexokinase: 138956081, 138956583, 138956804, 138957157, 138972481, 138972483, 138972647, 138972649, 138972753, 138973581, 138974304, 138974434, 138974467, 138974742, 138981943.
  Chitin => Chitobiose. Chitin + H2O <=> Chitobiose + Chitin (R02334, EC 3.2.1.14). Catalysed by chitinase: 138958062, 138958820, 138960232, 138979362, 138983214.
  alpha-D-Glucose 6-phosphate <=> beta-D-Fructose 6-phosphate (R02740, EC 5.3.1.9). Catalysed by glucose-6-phosphate isomerase: 138962108.
  alpha-D-Glucose 6-phosphate <=> D-Fructose 6-phosphate (R13199, EC 5.3.1.9). Catalysed by glucose-6-phosphate isomerase: 138962108.
  D-Fructose => D-Fructose 6-phosphate. ATP + D-Fructose <=> ADP + D-Fructose 6-phosphate (R00760, EC 2.7.1.1). Catalysed by hexokinase: 138956081, 138956583, 138956804, 138957157, 138972481, 138972483, 138972647, 138972649, 138972753, 138973581, 138974304, 138974434, 138974467, 138974742, 138981943.
  N-Acetyl-D-galactosamine => N-Acetyl-alpha-D-galactosamine 1-phosphate. N-Acetyl-D-galactosamine + ATP <=> N-Acetyl-alpha-D-galactosamine 1-phosphate + ADP (R08967, EC 2.7.1.157). Catalysed by N-acetylgalactosamine kinase: 138946630.

Modules complete in this genome
  UDP-Glc biosynthesis, Glc => UDP-Glc (M00549)
  UDP-Gal biosynthesis, Gal => UDP-Gal (M00554)
  UDP-GlcNAc biosynthesis, eukaryotes, Fru-6P => UDP-GlcNAc (M00892)
  UDP-GlcNAc biosynthesis, GlcNAc => UDP-GlcNAc (M01003)
  GDP-Man biosynthesis, Man => GDP-Man (M01015)
  GDP-Man biosynthesis, Fru-6P => GDP-Man (M01000)
